5-phospho-alpha-D-ribose 1-diphosphate biosynthesis in Rhodoluna lacicola

Class: Metabolic intermediate biosynthesis. Proteins placed by automatic annotation (unreviewed entries).

Sub-pathway: 5-phospho-alpha-D-ribose 1-diphosphate from D-ribose 5-phosphate (route I)
Step 1 of 1: ribose-phosphate diphosphokinase (EC 2.7.6.1). Genes: prs (Rhola_00010150, A0A060JNN2)
  D-ribose 5-phosphate + ATP = 5-phospho-alpha-D-ribose 1-diphosphate + AMP + H(+) [RHEA:15609]
